Hexose metabolism in Melopsittacus undulatus

Class: Carbohydrate metabolism. Proteins placed by automatic annotation (unreviewed entries).

Member: aldose 1-epimerase (EC 5.1.3.3). Genes: LOC101872019 (A0A8C6J9E4)
  alpha-D-glucose = beta-D-glucose [RHEA:10264]
  alpha-D-galactose = beta-D-galactose [RHEA:28675]
Member: hexokinase (EC 2.7.1.1); glucokinase (EC 2.7.1.2). Genes: LOC101879438 (A0A8C6JJD5)
  D-glucose + ATP = D-glucose 6-phosphate + ADP + H(+) [RHEA:17825]
  a D-hexose + ATP = a D-hexose 6-phosphate + ADP + H(+) [RHEA:22740]
Member: hexokinase (EC 2.7.1.1); glucokinase (EC 2.7.1.2). Genes: LOC101870707 (A0A8C6ISJ1), ENSMUNG00000005745.2 (A0A8C6J670), LOC101879264 (A0A8C6JGP1)
  D-glucose + ATP = D-glucose 6-phosphate + ADP + H(+) [RHEA:17825]
  a D-hexose + ATP = a D-hexose 6-phosphate + ADP + H(+) [RHEA:22740]
  D-fructose + ATP = D-fructose 6-phosphate + ADP + H(+) [RHEA:16125]
Member: hexokinase (EC 2.7.1.1); glucokinase (EC 2.7.1.2). Genes: LOC101876191 (A0A8C6J939)
  D-glucose + ATP = D-glucose 6-phosphate + ADP + H(+) [RHEA:17825]
  a D-hexose + ATP = a D-hexose 6-phosphate + ADP + H(+) [RHEA:22740]
  D-fructose + ATP = D-fructose 6-phosphate + ADP + H(+) [RHEA:16125]
  D-mannose + ATP = D-mannose 6-phosphate + ADP + H(+) [RHEA:11028]
